AGORA2 Raoultella ornithinolytica 2 156 04 S1 C1: Histidine metabolism
Organism: Raoultella ornithinolytica 2 156 04 S1 C1
18 reactions and 25 genes.

- ATP + 5-Phospho-alpha-D-ribose 1-diphosphate => Diphosphate + 1-(5-Phosphoribosyl)-ATP in the cytosol. ATP phosphoribosyltransferase (EC 2.4.2.17), encoded by AB00_RS10695. MetaNetX MNXR68424.
- Water + 1-(5-Phosphoribosyl)-ATP => proton + Diphosphate + 1-(5-Phosphoribosyl)-AMP in the cytosol. phosphoribosyl-ATP pyrophosphatase (EC 3.6.1.31), encoded by AB00_RS10660 and AB00_RS10660. MetaNetX MNXR4426.
- Water + 1-(5-Phosphoribosyl)-AMP => 1-(5-Phosphoribosyl)-5-[(5-phosphoribosylamino)methylideneamino]imidazole-4-carboxamide in the cytosol. phosphoribosyl-AMP cyclohydrolase (EC 3.5.4.19), encoded by AB00_RS10660 and AB00_RS10660. MetaNetX MNXR4424.
- 1-(5-Phosphoribosyl)-5-[(5-phosphoribosylamino)methylideneamino]imidazole-4-carboxamide <=> 5-[(5-phospho-1-deoxyribulos-1-ylamino)methylideneamino]-1-(5-phosphoribosyl)imidazole-4-carboxamide in the cytosol. 1-(5-phosphoribosyl)-5-[(5-phosphoribosylamino)methylideneamino)imidazole-4-carboxamide isomerase (EC 5.3.1.16), encoded by AB00_RS10670. MetaNetX MNXR4439.
- L-glutamine + 5-[(5-phospho-1-deoxyribulos-1-ylamino)methylideneamino]-1-(5-phosphoribosyl)imidazole-4-carboxamide => 5-Amino-1-(5-Phospho-D-ribosyl)imidazole-4-carboxamide + D-erythro-1-(Imidazol-4-yl)glycerol 3-phosphate + L-glutamate + proton in the cytosol. Imidazole-glycerol-3-phosphate synthase (EC 2.4.2.-), encoded by AB00_RS10665 and AB00_RS10675. MetaNetX MNXR31741.
- D-erythro-1-(Imidazol-4-yl)glycerol 3-phosphate => Water + 3-(Imidazol-4-yl)-2-oxopropyl phosphate in the cytosol. imidazoleglycerol-phosphate dehydratase (EC 4.2.1.19), encoded by AB00_RS10680. MetaNetX MNXR3090.
- 2-Oxoglutarate + L-Histidinol phosphate <=> L-glutamate + 3-(Imidazol-4-yl)-2-oxopropyl phosphate in the cytosol. Histidinol-phosphate aminotransferase (EC 2.6.1.9), encoded by unknown gene and AB00_RS10685. MetaNetX MNXR31722.
- Water + N-Formyl-L-glutamate <=> Formate + L-glutamate in the cytosol. Nforglu[c] amidohydrolase (EC 3.5.1.68), encoded by AB00_RS22400. MetaNetX MNXR31971.
- Water + L-Histidinol phosphate => L-Histidinol + hydrogenphosphate in the cytosol. histidinol-phosphatase (EC 3.1.3.15), encoded by AB00_RS10680. MetaNetX MNXR2969.
- L-Histidinol + Nicotinamide adenine dinucleotide <=> proton + L-Histidinal + Nicotinamide adenine dinucleotide - reduced in the cytosol. L-histidinol:NAD+ oxidoreductase, encoded by AB00_RS10690. MetaNetX MNXR58251.
- Water + L-Histidinal + Nicotinamide adenine dinucleotide => 2 proton + L-histidine + Nicotinamide adenine dinucleotide - reduced in the cytosol. L-histidinal:NAD+ oxidoreductase, encoded by AB00_RS10690. MetaNetX MNXR59227.
- L-histidine => Ammonium + Urocanate in the cytosol. Histidase (EC 4.3.1.3), encoded by AB00_RS15920 or AB00_RS19490. MetaNetX MNXR83116.
- Water + Urocanate => 4-Imidazolone-5-propanoate in the cytosol. Urocanase (EC 4.2.1.49), encoded by AB00_RS22415 or AB00_RS19495. KEGG R02914; MetaNetX MNXR105150.
- 4-Imidazolone-5-propanoate + Water => N-Formimidoyl-L-glutamate + proton in the cytosol. Imidazolonepropionase (EC 3.5.2.7), encoded by AB00_RS19510 or AB00_RS22405. Rhea 23663; KEGG R02288; MetaNetX MNXR100896.
- N-Formimidoyl-L-glutamate + Water + proton => Formamide + L-glutamate in the cytosol. formimidoylglutamase (EC 3.5.3.8), encoded by AB00_RS19505. MetaNetX MNXR33152.
- N-Formimidoyl-L-glutamate + Water + proton <=> N-Formyl-L-glutamate + Ammonium in the cytosol. N-Formimino-L-glutamate iminohydrolase (EC 3.5.3.8), encoded by AB00_RS22430. MetaNetX MNXR93753.
- Water + imidazole-4-acetaldehyde + Nicotinamide adenine dinucleotide => 2 proton + imidazol-4-ylacetate + Nicotinamide adenine dinucleotide - reduced in the cytosol. Imidazole Acetaldeyde Dehydrogenase (EC 1.2.1.3), encoded by AB00_RS06110 or AB00_RS08110 or AB00_RS09650 or AB00_RS10835 or AB00_RS20670 or AB00_RS06530. Rhea 31062; KEGG R04065; MetaNetX MNXR95745.
- Water + Indole-3-acetamide => indole-3-acetate + Ammonium in the cytosol. iad[c] amidohydrolase (EC 3.5.1.4), encoded by AB00_RS22235 or AB00_RS20095. MetaNetX MNXR81679.